Organism: Millerozyma farinosa CBS 7064. Proteins placed by automatic annotation (unreviewed entries).

Sub-pathway: AMP from IMP
Step 1 of 2: adenylosuccinate synthase (EC 6.3.4.4). Genes: Piso0_003416 (GNLVRS01_PISO0G11842g, G8YJ08)
  IMP + L-aspartate + GTP = N(6)-(1,2-dicarboxyethyl)-AMP + GDP + phosphate + 2 H(+) [RHEA:15753]
Step 2 of 2: adenylosuccinate lyase (EC 4.3.2.2). Genes: Piso0_002431 (GNLVRS01_PISO0J11845g, G8YCL2), Piso0_002431 (GNLVRS01_PISO0I10018g, G8YF13)
  N(6)-(1,2-dicarboxyethyl)-AMP = fumarate + AMP [RHEA:16853]
  (2S)-2-[5-amino-1-(5-phospho-beta-D-ribosyl)imidazole-4-carboxamido]succinate = 5-amino-1-(5-phospho-beta-D-ribosyl)imidazole-4-carboxamide + fumarate [RHEA:23920]

Pathway: AMP biosynthesis via de novo pathway (purine metabolism) in Millerozyma farinosa CBS 7064.
